Organism: Vibrio parahaemolyticus RIMD 2210633 RIMD 2210633 sub RIMD 2210633, genome GCF_000196095.1 (Gammaproteobacteria); 10 of 12 orthologous groups of one pathway present.

- RlmE, 23S rRNA U2552 (ribose-2'-O)-methylase RlmE/FtsJ (COG0293; EC 2.1.1.166): VP_RS11960 (WP_005480463.1, 209 aa)
  uridine(2552) in 23S rRNA + S-adenosyl-L-methionine = 2'-O-methyluridine(2552) in 23S rRNA + S-adenosyl-L-homocysteine + H(+)
- RlmF, 23S rRNA A1618 N6-methylase RlmF (COG3129; EC 2.1.1.181): VP_RS06430 (WP_005454860.1, 375 aa)
  adenosine(1618) in 23S rRNA + S-adenosyl-L-methionine = N(6)-methyladenosine(1618) in 23S rRNA + S-adenosyl-L-homocysteine + H(+)
- RlmH, 23S rRNA pseudoU1915 N3-methylase RlmH (COG1576; EC 2.1.1.177): VP_RS03470 (WP_005456129.1, 156 aa)
  pseudouridine(1915) in 23S rRNA + S-adenosyl-L-methionine = N(3)-methylpseudouridine(1915) in 23S rRNA + S-adenosyl-L-homocysteine + H(+)
- RlmJ, 23S rRNA A2030 N6-methylase RlmJ (COG2961; EC 2.1.1.266): VP_RS00360 (WP_005478729.1, 279 aa)
  adenosine(2030) in 23S rRNA + S-adenosyl-L-methionine = N(6)-methyladenosine(2030) in 23S rRNA + S-adenosyl-L-homocysteine + H(+)
- RlmK, 23S rRNA G2069 N7-methylase RlmK or C1962 C5-methylase RlmI (COG1092; EC 2.1.1.264): VP_RS05770 (WP_005462366.1, 310 aa), VP_RS07695 (WP_005481936.1, 707 aa), VP_RS07840 (WP_005477750.1, 397 aa)
  guanosine(2069) in 23S rRNA + S-adenosyl-L-methionine = N(2)-methylguanosine(2069) in 23S rRNA + S-adenosyl-L-homocysteine + H(+)
- RlmL, 23S rRNA G2445 N2-methylase RlmL (COG0116; EC 2.1.1.173): VP_RS07695 (WP_005481936.1, 707 aa)
  guanosine(2445) in 23S rRNA + S-adenosyl-L-methionine = N(2)-methylguanosine(2445) in 23S rRNA + S-adenosyl-L-homocysteine + H(+)
- RlmM, 23S rRNA C2498 (ribose-2'-O)-methylase RlmM (COG2933; EC 2.1.1.186): VP_RS03335 (WP_005459145.1, 363 aa)
  cytidine(2498) in 23S rRNA + S-adenosyl-L-methionine = 2'-O-methylcytidine(2498) in 23S rRNA + S-adenosyl-L-homocysteine + H(+)
- RlmN, 23S rRNA A2503 and tRNA A37 adenine C2-methylase RlmN (COG0820; EC 2.1.1.192): VP_RS02910 (WP_005460214.1, 375 aa)
  (1) adenosine(2503) in 23S rRNA + 2 reduced [2Fe-2S]-[ferredoxin] + 2 S-adenosyl-L-methionine = 2-methyladenosine(2503) in 23S rRNA + 5'-deoxyadenosine + L-methionine + 2 oxidized [2Fe-2S]-[ferredoxin] + S-adenosyl-L-homocysteine. (2) adenosine(37) in tRNA + 2 reduced [2Fe-2S]-[ferredoxin] + 2 S-adenosyl-L-methionine = 2-methyladenosine(37) in tRNA + 5'-deoxyadenosine + L-methionine + 2 oxidized [2Fe-2S]-[ferredoxin] + S-adenosyl-L-homocysteine
- RlhA, 23S rRNA C2501 and tRNA U34 5'-hydroxylation protein RlhA/YrrN/YrrO (COG0826): VP_RS02730 (WP_005483089.1, 466 aa), VP_RS11870 (WP_005456088.1, 337 aa), VP_RS11875 (WP_005481567.1, 292 aa), VP_RS23145 (WP_005477466.1, 663 aa)
- RluA, 23S rRNA- or tRNA-specific pseudouridine synthase RluA (COG0564; EC 5.4.99.28;EC 5.4.99.29): VP_RS02660 (WP_005460300.1, 325 aa), VP_RS05765 (WP_005462361.1, 230 aa), VP_RS10020 (WP_005461586.1, 315 aa), VP_RS11270 (WP_005456757.1, 255 aa), VP_RS13145 (WP_005478830.1, 250 aa), VP_RS15540 (WP_005482837.1, 559 aa)
  uridine(32) in tRNA = pseudouridine(32) in tRNA; uridine(746) in 23S rRNA = pseudouridine(746) in 23S rRNA
Not found in this genome: MrnC (COG1939), YhaM (COG3481)

Pathway or system: 23S rRNA modification.
